Organism: Devosia marina. Proteins placed by automatic annotation (unreviewed entries).

Member: glucosamine-1-phosphate N-acetyltransferase (EC 2.3.1.157); UDP-N-acetylglucosamine diphosphorylase (EC 2.7.7.23). Genes: glmU (GO014_04445, A0A7X3K2C0)
  alpha-D-glucosamine 1-phosphate + acetyl-CoA = N-acetyl-alpha-D-glucosamine 1-phosphate + CoA + H(+) [RHEA:13725]
  N-acetyl-alpha-D-glucosamine 1-phosphate + UTP + H(+) = UDP-N-acetyl-alpha-D-glucosamine + diphosphate [RHEA:13509]
Member: UDP-3-O-(3-hydroxymyristoyl)glucosamine N-acyltransferase (EC 2.3.1.191). Genes: lpxD (GO014_03520, A0A7X3K2E5)
  a UDP-3-O-[(3R)-3-hydroxyacyl]-alpha-D-glucosamine + a (3R)-hydroxyacyl-[ACP] = a UDP-2-N,3-O-bis[(3R)-3-hydroxyacyl]-alpha-D-glucosamine + holo-[ACP] + H(+) [RHEA:53836]

Pathway: LPS lipid A biosynthesis (bacterial outer membrane biogenesis) in Devosia marina.
